Staphylococcus aureus CFSAN018750
=================================

Carbohydrate-active enzymes of this genome, by CAZy family (locus or protein name [GenBank protein]).
Taxonomy ID: 1280
Lineage: cellular organisms; Bacteria; Bacillati; Bacillota; Bacilli; Caryophanales; Staphylococcaceae; Staphylococcus
Glycoside Hydrolases (GH) in 12 proteins; GlycosylTransferases (GT) in 22 proteins; Polysaccharide Lyases (PL) in 1 proteins; Carbohydrate Esterases (CE) in 2 proteins; Carbohydrate-Binding Modules (CBM) in 5 proteins

GH1 (2): C9J90_10230 [AVS41699.1]; C9J90_06080 (LacG) [AVS40942.1]
GH13 (2): C9J90_11275 (TreC) [AVS41887.1]; C9J90_02640 [AVS40346.1]
GH32 (1): C9J90_05210 [AVS40789.1]
GH73 (4): C9J90_06680 [AVS42408.1]; C9J90_00120 [AVS39866.1]; C9J90_04030 [AVS40610.1]; C9J90_08595 [AVS41405.1]
GH170 (1): C9J90_09810 [AVS42439.1]
GHnc (2): C9J90_05550 [AVS40847.1]; C9J90_08165 [AVS41325.1]
GT2 (5): C9J90_08705 (PgaC) [AVS41427.1]; C9J90_12310 [AVS42059.1]; C9J90_08135 [AVS41320.1]; C9J90_12645 [AVS42123.1]; C9J90_10185 [AVS41691.1]
GT4 (8): C9J90_02390 (BshA) [AVS40298.1]; C9J90_09640 [AVS41592.1]; C9J90_11875 [AVS41981.1]; C9J90_00025 (fragment) [AVS39849.1]; C9J90_08615 (GtfA) [AVS41409.1]; C9J90_11870 [AVS41980.1]; C9J90_09655 [AVS41595.1]; C9J90_09500 [AVS41565.1]
GT8 (1): C9J90_08610 (GtfB) [AVS41408.1]
GT26 (1): C9J90_12290 [AVS42055.1]
GT28 (2): C9J90_02180 [AVS40257.1]; C9J90_13805 [AVS42345.1]
GT51 (3): C9J90_03785 [AVS40563.1]; C9J90_02350 [AVS40290.1]; C9J90_04715 [AVS40700.1]
GT119 (2): C9J90_00440 [AVS39926.1]; C9J90_05480 [AVS40834.1]
PL8 (1): C9J90_06150 [AVS40954.1]
CE4 (1): C9J90_08715 (IcaB) [AVS41429.1]
CE9 (1): C9J90_12630 (NagA) [AVS42120.1]
CBM50 (3): C9J90_12940 [AVS42180.1]; C9J90_09390 (SpA) [AVS41544.1]; C9J90_02520 [AVS40322.1]
CBM50+CBM50 (1): C9J90_12440 [AVS42085.1]
CBM50+CBM50+CBM50 (1): C9J90_11220 [AVS41877.1]